# Biotin metabolism - Tetranychus urticae (two-spotted spider mite)
KEGG pathway tut00780
Organism: Tetranychus urticae (two-spotted spider mite) (Eukaryotes > Animals > other Arthropods > Chelicerates)
Derived from the reference map by orthology, which does not show that the pathway is active here.
Class: Metabolism > Metabolism of cofactors and vitamins

[Reactions]
Malonyl-[acp] methyl ester => 3-Ketoglutaryl-[acp] methyl ester. Malonyl-[acp] methyl ester + Malonyl-[acyl-carrier protein] <=> 3-Ketoglutaryl-[acp] methyl ester + CO2 + Acyl-carrier protein (R10115, EC 2.3.1.179). Catalysed by 3-oxoacyl-[acyl-carrier-protein] synthase II: 107366373.
Glutaryl-[acp] methyl ester => 3-Ketopimeloyl-[acp] methyl ester. Glutaryl-[acp] methyl ester + Malonyl-[acyl-carrier protein] <=> 3-Ketopimeloyl-[acp] methyl ester + CO2 + Acyl-carrier protein (R10119, EC 2.3.1.179). Catalysed by 3-oxoacyl-[acyl-carrier-protein] synthase II: 107366373.
Biotin => Biotinyl-5'-AMP. ATP + Biotin <=> Diphosphate + Biotinyl-5'-AMP (R01074, EC 6.3.4.10, 6.3.4.11, 6.3.4.15, 6.3.4.9). Catalysed by biotin---protein ligase: 107366528.
Biotinyl-5'-AMP => Holo-[carboxylase]. Biotinyl-5'-AMP + Apo-[carboxylase] <=> AMP + Holo-[carboxylase] (R05145, EC 6.3.4.10, 6.3.4.11, 6.3.4.15, 6.3.4.9). Catalysed by biotin---protein ligase: 107366528.
